A KEGG organism pathway
Organism: Riemerella anatipestifer ATCC 11845 = DSM 15868 (Prokaryotes > Bacteria > Bacteroidota > Riemerella)
Derived from the reference map by orthology, which does not show that the pathway is active here.

## Genes
RA0C_1114: exonuclease recj [K07462; EC 3.1.-.-]
RA0C_0532: single-strand binding protein [K03111]
RA0C_0624: DNA replication and repair protein recf [K03629]
RA0C_0410: recombination protein recr [K06187]
RA0C_1019: reca protein [K03553]
RA0C_0416: DNA polymerase i [K02335; EC 2.7.7.7]
RA0C_1080: holliday junction DNA helicase subunit ruva [K03550]
RA0C_1697: holliday junction DNA helicase ruvb [K03551; EC 5.6.2.4]
RA0C_0858: DNA polymerase iii, alpha subunit [K02337; EC 2.7.7.7]
RA0C_0593: DNA polymerase iii, beta subunit [K02338; EC 2.7.7.7]
RA0C_0740: DNA polymerase iii, subunits gamma and tau [K02343; EC 2.7.7.7]
RA0C_0340: DNA polymerase iii, delta subunit [K02340; EC 2.7.7.7]
RA0C_0294: DNA polymerase iii subunits gamma and tau [K02341; EC 2.7.7.7]
RA0C_0776: exonuclease rnase t and DNA polymerase iii [K02342; EC 2.7.7.7]
RA0C_1593: DNA polymerase iii, epsilon subunit [K02342; EC 2.7.7.7]

Name of this pathway: Homologous recombination - Riemerella anatipestifer ATCC 11845 = DSM 15868
KEGG pathway rai03440
Class: Genetic Information Processing > Replication and repair

Homologous recombination (HR) is essential for the accurate repair of DNA double-strand breaks (DSBs), potentially lethal lesions. HR takes place in the late S-G2 phase of the cell cycle and involves the generation of a single-stranded region of DNA, followed by strand invasion, formation of a Holliday junction, DNA synthesis using the intact strand as a template, branch migration and resolution. It is investigated that RecA/Rad51 family proteins play a central role. The breast cancer susceptibility protein Brca2 and the RecQ helicase BLM (Bloom syndrome mutated) are tumor suppressors that maintain genome integrity, at least in part, through HR.
